One subsystem of EMBL GEMs Niastella vici DJ57, a genome-scale metabolic model of Niastella vici DJ57: 5 reactions and 4 genes.
The model file names no subsystems; reactions are grouped by the subsystem or pathway that their identifiers have in BiGG, VMH, KEGG or MetaCyc, so a group may be only a fragment of its pathway.

reaction | equation | compartment | EC | gene rule | PMID
Glucan hydrolysis by beta-1,4- and beta-1,3 glucosidase | 3 H2O + Beta-1,3/1,4-glucan (Barley, n=4, Glc beta1->3,4 Glc) -> 4 D-Glucose | cytosol | - | WP_081150511.1 or WP_081152994.1 or WP_081155314.1 | -
Glucan hydrolysis by beta-1,4- and beta-1,3 glucosidase | 5 H2O + Beta-1,3/1,4-glucan (Barley, n=6, Glc beta1->3,4 Glc) -> 6 D-Glucose | cytosol | - | WP_081150511.1 or WP_081152994.1 or WP_081155314.1 | -
Glucan hydrolysis by beta-1,4- and beta-1,3 glucosidase | 249 H2O + Beta-1,3/1,4-glucan (Barley, n=1500, Glc beta1->3,4 Glc) -> 250 Beta-1,3/1,4-glucan (Barley, n=6, Glc beta1->3,4 Glc) | extracellular space | - | WP_081152833.1 | -
Glucan hydrolysis by beta-1,4- and beta-1,3 glucosidase | 309 H2O + Beta-1,3/1,4-glucan (Barley, n=1500, Glc beta1->3,4 Glc) -> 180 Beta-1,3/1,4-glucan (Barley, n=4, Glc beta1->3,4 Glc) + 130 Beta-1,3/1,4-glucan (Barley, n=6, Glc beta1->3,4 Glc) | extracellular space | - | WP_081152833.1 | -
Glucan hydrolysis by beta-1,4- and beta-1,3 glucosidase | 374 H2O + Beta-1,3/1,4-glucan (Barley, n=1500, Glc beta1->3,4 Glc) -> 375 Beta-1,3/1,4-glucan (Barley, n=4, Glc beta1->3,4 Glc) | extracellular space | - | WP_081152833.1 | -

Genes: WP_081150511.1, WP_081152994.1, WP_081155314.1, WP_081152833.1

Subsystem: Glucan Metabolism